Porphyrin metabolism - Mycolicibacterium moriokaense
KEGG pathway mmor00860
Organism: Mycolicibacterium moriokaense (Prokaryotes > Bacteria > Actinomycetota > Mycolicibacterium)
The steps and any description are KEGG's general ones. This genome's genes are matched to them by orthology.
Class: Metabolism > Metabolism of cofactors and vitamins

Porphyrins are a group of chemical compounds with the backbone ring structure consisting of four linked pyrrole units. Metal complexes of porphyrins, as well as those of corrinoids with the one-carbon shorter ring structure, play important biological roles. They include iron-containing heme, magnesium-containing chlorophyll, nickel-containing coenzyme F430 and cobalt-containing cobamide (such as vitamin B12 coenzyme) as shown in this map.

Cobalamin biosynthesis, cobyrinate a,c-diamide => cobalamin (module M00122, complete in this genome):
1) Cob(II)yrinate a,c diamide => Adenosyl cobyrinate a,c diamide. 2 ATP + 2 Cob(II)yrinate a,c diamide + [Reduced NADPH---hemoprotein reductase] <=> 2 Triphosphate + 2 Adenosyl cobyrinate a,c diamide + [Oxidized NADPH---hemoprotein reductase] (R12184, EC 2.5.1.17). Catalysed by cob(I)alamin adenosyltransferase: MMOR_22290; cob(I)alamin adenosyltransferase: cobO (MMOR_41230).
2) Adenosyl cobyrinate a,c diamide => Adenosyl cobyrinate hexaamide. Adenosyl cobyrinate a,c diamide + 4 L-Glutamine + 4 ATP + 4 H2O <=> Adenosyl cobyrinate hexaamide + 4 L-Glutamate + 4 Orthophosphate + 4 ADP (R05225, EC 6.3.5.10). Catalysed by adenosylcobyric acid synthase: cobQ (MMOR_41450).
3) Adenosyl cobyrinate hexaamide => Adenosyl cobinamide. ATP + Adenosyl cobyrinate hexaamide + (R)-1-Aminopropan-2-ol <=> ADP + Orthophosphate + Adenosyl cobinamide (R07302, EC 6.3.1.10). Catalysed by adenosylcobinamide-phosphate synthase: cobD (MMOR_29720).
4) Adenosyl cobinamide => Adenosyl cobinamide phosphate. Adenosyl cobinamide + ATP <=> Adenosyl cobinamide phosphate + ADP (R05221, EC 2.7.1.156). Catalysed by adenosylcobinamide kinase / adenosylcobinamide-phosphate guanylyltransferase: cobU (MMOR_30170). Alternatively: Adenosyl cobinamide + GTP <=> Adenosyl cobinamide phosphate + GDP (R06558, EC 2.7.1.156). Catalysed by adenosylcobinamide kinase / adenosylcobinamide-phosphate guanylyltransferase: cobU.
  Alternative to steps 3-4: Adenosyl cobyrinate hexaamide => Adenosyl cobinamide phosphate. Adenosyl cobyrinate hexaamide + D-1-Aminopropan-2-ol O-phosphate + ATP <=> Adenosyl cobinamide phosphate + ADP + Orthophosphate (R06529, EC 6.3.1.10). Catalysed by adenosylcobinamide-phosphate synthase: cobD.
5) Adenosyl cobinamide phosphate => Adenosine-GDP-cobinamide. Adenosyl cobinamide phosphate + GTP <=> Adenosine-GDP-cobinamide + Diphosphate (R05222, EC 2.7.7.62). Catalysed by adenosylcobinamide kinase / adenosylcobinamide-phosphate guanylyltransferase: cobU.
6) New starting compound: Dimethylbenzimidazole => N1-(5-Phospho-alpha-D-ribosyl)-5,6-dimethylbenzimidazole. Nicotinate D-ribonucleotide + Dimethylbenzimidazole <=> Nicotinate + N1-(5-Phospho-alpha-D-ribosyl)-5,6-dimethylbenzimidazole + H+ (R04148, EC 2.4.2.21). Catalysed by nicotinate-nucleotide--dimethylbenzimidazole phosphoribosyltransferase: cobT (MMOR_30160).
7) N1-(5-Phospho-alpha-D-ribosyl)-5,6-dimethylbenzimidazole => alpha-Ribazole. N1-(5-Phospho-alpha-D-ribosyl)-5,6-dimethylbenzimidazole + H2O <=> alpha-Ribazole + Orthophosphate (R04594, EC 3.1.3.73). Catalysed by ribonuclease H / adenosylcobalamin/alpha-ribazole phosphatase: MMOR_29790.
8) Adenosine-GDP-cobinamide + alpha-Ribazole => Cobamide coenzyme. Cobamide coenzyme + GMP <=> Adenosine-GDP-cobinamide + alpha-Ribazole (R05223, EC 2.7.8.26). Catalysed by adenosylcobinamide-GDP ribazoletransferase: cobS (MMOR_30150).

Heme biosynthesis, bacteria, glutamyl-tRNA => coproporphyrin III => heme (module M00926, complete in this genome):
1) L-Glutamyl-tRNA(Glu) => (S)-4-Amino-5-oxopentanoate. L-Glutamyl-tRNA(Glu) + NADPH + H+ <=> (S)-4-Amino-5-oxopentanoate + tRNA(Glu) + NADP+ (R04109, EC 1.2.1.70). Catalysed by glutamyl-tRNA reductase: hemA (MMOR_57910).
2) (S)-4-Amino-5-oxopentanoate => 5-Aminolevulinate. 5-Aminolevulinate <=> (S)-4-Amino-5-oxopentanoate (R02272, EC 5.4.3.8). Catalysed by glutamate-1-semialdehyde 2,1-aminomutase: hemL (MMOR_57740), MMOR_19980.
3) 5-Aminolevulinate => Porphobilinogen. 2 5-Aminolevulinate <=> Porphobilinogen + 2 H2O (R00036, EC 4.2.1.24). Catalysed by porphobilinogen synthase: hemB (MMOR_57880).
4) Porphobilinogen => Hydroxymethylbilane. 4 Porphobilinogen + H2O <=> Hydroxymethylbilane + 4 Ammonia (R00084, EC 2.5.1.61). Catalysed by hydroxymethylbilane synthase: hemC (MMOR_57900).
5) Hydroxymethylbilane => Uroporphyrinogen III. Hydroxymethylbilane <=> Uroporphyrinogen III + H2O (R03165, EC 4.2.1.75). Catalysed by uroporphyrinogen-III synthase: MMOR_01620; uroporphyrinogen III methyltransferase / synthase: hemD (MMOR_57890).
6) Uroporphyrinogen III => Coproporphyrinogen III. Uroporphyrinogen III <=> Coproporphyrinogen III + 4 CO2 (R03197, EC 4.1.1.37). Catalysed by uroporphyrinogen decarboxylase: hemE (MMOR_39770).
7) Coproporphyrinogen III => Coproporphyrin III. Coproporphyrinogen III + 3 Oxygen <=> Coproporphyrin III + 3 Hydrogen peroxide (R04178, EC 1.3.3.15). Catalysed by protoporphyrinogen/coproporphyrinogen III oxidase: hemG_1 (MMOR_05700), hemG_2 (MMOR_09930), MMOR_10430, hemG_3 (MMOR_39760).
8) Coproporphyrin III => Fe-coproporphyrin III. Fe-coproporphyrin III + 2 H+ <=> Coproporphyrin III + Fe2+ (R11329, EC 4.99.1.9). Catalysed by protoporphyrin/coproporphyrin ferrochelatase: hemH (MMOR_37210).
9) Fe-coproporphyrin III => Heme. Fe-coproporphyrin III + 2 Hydrogen peroxide <=> Heme + 2 CO2 + 4 H2O (R11522, EC 1.3.98.5). Catalysed by hydrogen peroxide-dependent heme synthase: MMOR_39750.

Siroheme biosynthesis, glutamyl-tRNA => siroheme (module M00846, complete in this genome):
1) L-Glutamyl-tRNA(Glu) => (S)-4-Amino-5-oxopentanoate. Reaction R04109 (hemA), as in step 1 of module M00926.
2) (S)-4-Amino-5-oxopentanoate => 5-Aminolevulinate. Reaction R02272 (hemL, MMOR_19980), as in step 2 of module M00926.
3) 5-Aminolevulinate => Porphobilinogen. Reaction R00036 (hemB), as in step 3 of module M00926.
4) Porphobilinogen => Hydroxymethylbilane. Reaction R00084 (hemC), as in step 4 of module M00926.
5) Hydroxymethylbilane => Uroporphyrinogen III. Reaction R03165 (MMOR_01620, hemD), as in step 5 of module M00926.
6) Uroporphyrinogen III => Precorrin 2. 2 S-Adenosyl-L-methionine + Uroporphyrinogen III <=> 2 S-Adenosyl-L-homocysteine + Precorrin 2 (R03194, EC 2.1.1.107). Catalysed by uroporphyrin-III C-methyltransferase / precorrin-2 dehydrogenase / sirohydrochlorin ferrochelatase: cobA (MMOR_41210); uroporphyrinogen III methyltransferase / synthase: hemD.
7) Precorrin 2 => Sirohydrochlorin. Precorrin 2 + NAD+ <=> Sirohydrochlorin + NADH + H+ (R03947, EC 1.3.1.76). Catalysed by uroporphyrin-III C-methyltransferase / precorrin-2 dehydrogenase / sirohydrochlorin ferrochelatase: cobA.
8) Sirohydrochlorin => Siroheme. Siroheme + 2 H+ <=> Fe2+ + Sirohydrochlorin (R02864, EC 4.99.1.4). Catalysed by uroporphyrin-III C-methyltransferase / precorrin-2 dehydrogenase / sirohydrochlorin ferrochelatase: cobA.

Cobalamin biosynthesis, aerobic, uroporphyrinogen III => precorrin 2 => cobyrinate a,c-diamide (module M00925, partly present):
1) Uroporphyrinogen III => Precorrin 2. Reaction R03194 (cobA, hemD), as in step 6 of module M00846.
2) Precorrin 2 => Precorrin 3A. S-Adenosyl-L-methionine + Precorrin 2 <=> S-Adenosyl-L-homocysteine + Precorrin 3A + H+ (R03948, EC 2.1.1.130). Catalysed by precorrin-2 C20-methyltransferase / precorrin-3B C17-methyltransferase: MMOR_35660.
3) Precorrin 3A => Precorrin 3B. Precorrin 3A + Oxygen + NADH + H+ <=> Precorrin 3B + NAD+ + H2O (R05217, EC 1.14.13.83). Catalysed by precorrin-3B synthase: cobG (MMOR_35640).
4) Precorrin 3B => Precorrin 4. S-Adenosyl-L-methionine + Precorrin 3B <=> S-Adenosyl-L-homocysteine + Precorrin 4 (R05180, EC 2.1.1.131). Catalysed by precorrin-2 C20-methyltransferase / precorrin-3B C17-methyltransferase: MMOR_35660.
5) Precorrin 4 => Precorrin 5. S-Adenosyl-L-methionine + Precorrin 4 <=> S-Adenosyl-L-homocysteine + Precorrin 5 (R05181, EC 2.1.1.133). Catalysed by precorrin-4/cobalt-precorrin-4 C11-methyltransferase: cobM (MMOR_35690).
6) Precorrin 5 => Precorrin 6X. Precorrin 6X + Acetate + S-Adenosyl-L-homocysteine <=> Precorrin 5 + S-Adenosyl-L-methionine + H2O (R05219, EC 2.1.1.152). Catalysed by precorrin-6A synthase: cobF (MMOR_16060).
7) Precorrin 6X => Precorrin 6Y. Precorrin 6Y + NADP+ <=> Precorrin 6X + NADPH + H+ (R05150, EC 1.3.1.54). Catalysed by precorrin-6A/cobalt-precorrin-6A reductase: cobK (MMOR_35680).
8) Precorrin 6Y => Precorrin 8X. 2 S-Adenosyl-L-methionine + Precorrin 6Y <=> 2 S-Adenosyl-L-homocysteine + Precorrin 8X + CO2 (R05149, EC 2.1.1.132). Catalysed by precorrin-6B C5,15-methyltransferase / cobalt-precorrin-6B C5,C15-methyltransferase: cobL (MMOR_35700).
9) Precorrin 8X <=> Hydrogenobyrinate (R05177, EC 5.4.99.61). Catalysed by precorrin-8X/cobalt-precorrin-8 methylmutase: cobH (MMOR_35650).
10) Hydrogenobyrinate => Hydrogenobyrinate a,c diamide. Hydrogenobyrinate + 2 L-Glutamine + 2 ATP + 2 H2O <=> Hydrogenobyrinate a,c diamide + 2 Orthophosphate + 2 L-Glutamate + 2 ADP (R05224, EC 6.3.5.9). Catalysed by cobyrinic acid a,c-diamide synthase: cobB_2 (MMOR_41220).
11) Hydrogenobyrinate a,c diamide => Cob(II)yrinate a,c diamide. Hydrogenobyrinate a,c diamide + Cobalt ion + ATP + H2O <=> Cob(II)yrinate a,c diamide + Orthophosphate + ADP + H+ (R05227, EC 6.6.1.2). Catalysed by cobaltochelatase CobN: cobN (MMOR_35550).

Heme biosynthesis, plants and bacteria, glutamate => heme (module M00121, partly present):
1) L-Glutamate => L-Glutamyl-tRNA(Glu). tRNA(Glu) + L-Glutamate + ATP <=> L-Glutamyl-tRNA(Glu) + Diphosphate + AMP (R05578, EC 6.1.1.17). Catalysed by glutamyl-tRNA synthetase: gltX_1 (MMOR_08540), gltX_2 (MMOR_43640).
2) L-Glutamyl-tRNA(Glu) => (S)-4-Amino-5-oxopentanoate. Reaction R04109 (hemA), as in step 1 of module M00926.
3) (S)-4-Amino-5-oxopentanoate => 5-Aminolevulinate. Reaction R02272 (hemL, MMOR_19980), as in step 2 of module M00926.
4) 5-Aminolevulinate => Porphobilinogen. Reaction R00036 (hemB), as in step 3 of module M00926.
5) Porphobilinogen => Hydroxymethylbilane. Reaction R00084 (hemC), as in step 4 of module M00926.
6) Hydroxymethylbilane => Uroporphyrinogen III. Reaction R03165 (MMOR_01620, hemD), as in step 5 of module M00926.
7) Uroporphyrinogen III => Coproporphyrinogen III. Reaction R03197 (hemE), as in step 6 of module M00926.
8) Coproporphyrinogen III => Protoporphyrinogen IX. Reaction R03220 or R06895. No gene is listed for this step.
9) Protoporphyrinogen IX => Protoporphyrin. Protoporphyrinogen IX + 3 Oxygen <=> Protoporphyrin + 3 Hydrogen peroxide (R03222, EC 1.3.3.4). Catalysed by protoporphyrinogen/coproporphyrinogen III oxidase: hemG_1, hemG_2, MMOR_10430, hemG_3.
10) Protoporphyrin => Heme. Protoporphyrin + Fe2+ <=> Heme + 2 H+ (R00310, EC 4.98.1.1). Catalysed by protoporphyrin/coproporphyrin ferrochelatase: hemH.

Further reactions:
  Cobalt-sirohydrochlorin => Cobalt-factor III. Cobalt-sirohydrochlorin + S-Adenosyl-L-methionine <=> Cobalt-factor III + S-Adenosyl-L-homocysteine (R05808, EC 2.1.1.151). Catalysed by precorrin-2 C20-methyltransferase / precorrin-3B C17-methyltransferase: MMOR_35660.
  Cobalt-precorrin 4 => Cobalt-precorrin 5A. Cobalt-precorrin 4 + S-Adenosyl-L-methionine <=> Cobalt-precorrin 5A + S-Adenosyl-L-homocysteine (R05810, EC 2.1.1.271). Catalysed by precorrin-4/cobalt-precorrin-4 C11-methyltransferase: cobM.
  Cobalt-precorrin 6 => Cobalt-dihydro-precorrin 6. Cobalt-precorrin 6 + NADH + H+ <=> Cobalt-dihydro-precorrin 6 + NAD+ (R05812, EC 1.3.1.106). Catalysed by precorrin-6A/cobalt-precorrin-6A reductase: cobK.
  Cobalt-dihydro-precorrin 6 => Cobalt-precorrin 7. Cobalt-dihydro-precorrin 6 + S-Adenosyl-L-methionine <=> Cobalt-precorrin 7 + S-Adenosyl-L-homocysteine + CO2 (R07774, EC 2.1.1.196). Catalysed by precorrin-6B C5,15-methyltransferase / cobalt-precorrin-6B C5,C15-methyltransferase: cobL.
  Cobalt-precorrin 7 => Cobalt-precorrin 8. Cobalt-precorrin 7 + S-Adenosyl-L-methionine <=> Cobalt-precorrin 8 + S-Adenosyl-L-homocysteine (R07775, EC 2.1.1.289). Catalysed by precorrin-6B C5,15-methyltransferase / cobalt-precorrin-6B C5,C15-methyltransferase: cobL.
  Cobalt-precorrin 8 <=> Cobyrinate (R05814, EC 5.4.99.60). Catalysed by precorrin-8X/cobalt-precorrin-8 methylmutase: cobH.
  Cobyrinate => Cob(II)yrinate a,c diamide. Cobyrinate + 2 L-Glutamine + 2 ATP + 2 H2O <=> Cob(II)yrinate a,c diamide + 2 L-Glutamate + 2 ADP + 2 Orthophosphate (R05815, EC 6.3.5.11). Catalysed by cobyrinic acid a,c-diamide synthase: cobB_2.
  Cob(I)yrinate a,c diamide => Adenosyl cobyrinate a,c diamide. Cob(I)yrinate a,c diamide + ATP <=> Adenosyl cobyrinate a,c diamide + Triphosphate (R05220, EC 2.5.1.17). Catalysed by cob(I)alamin adenosyltransferase: MMOR_22290; cob(I)alamin adenosyltransferase: cobO.
  Uroporphyrinogen I => Coproporphyrinogen I. Uroporphyrinogen I <=> Coproporphyrinogen I + 4 CO2 (R04972, EC 4.1.1.37). Catalysed by uroporphyrinogen decarboxylase: hemE.
  Protoporphyrin => Magnesium protoporphyrin. ATP + Protoporphyrin + Magnesium cation + H2O <=> ADP + Orthophosphate + Magnesium protoporphyrin + 2 H+ (R03877, EC 6.6.1.1). Catalysed by magnesium chelatase subunit D: MMOR_41240; magnesium chelatase subunit I: MMOR_16320.
  Fe2+ => Fe3+. Oxygen + 4 Fe2+ + 4 H+ <=> 4 Fe3+ + 2 H2O (R00078, EC 1.16.3.1). Catalysed by bacterioferritin: bfr (MMOR_33630); bacterioferritin B: bfrB (MMOR_07500); multicopper oxidase: MMOR_51290.
  Biliverdin => Bilirubin. Bilirubin + Oxidised coenzyme F420-(gamma-Glu)n <=> Biliverdin + Reduced coenzyme F420-(gamma-Glu)n (R12481, EC 1.3.98.-). Catalysed by F420H(2)-dependent biliverdin reductase: MMOR_35720.
  Heme => Heme O. Heme + H2O + trans,trans-Farnesyl diphosphate <=> Heme O + Diphosphate (R07411, EC 2.5.1.141). Catalysed by heme o synthase: ctaB (MMOR_37650).
  Heme O => Heme A. Heme O + H2O + 2 Acceptor <=> Heme A + 2 Reduced acceptor (R07412, EC 1.17.99.9). Catalysed by heme a synthase: MMOR_37610.
  Heme => Biliverdin-IX-delta + Fe2+. Heme + 3 Reduced acceptor + 3 Oxygen <=> Biliverdin-IX-delta + CO + Fe2+ + 3 Acceptor + 3 H2O (R11816, EC 1.14.99.58). Catalysed by heme oxygenase (biliverdin-IX-beta and delta-forming): MMOR_03210.
  Heme => Biliverdin-IX-beta + Fe2+. Heme + 3 Reduced acceptor + 3 Oxygen <=> Biliverdin-IX-beta + CO + Fe2+ + 3 Acceptor + 3 H2O (R11817, EC 1.14.99.58). Catalysed by heme oxygenase (biliverdin-IX-beta and delta-forming): MMOR_03210.
  Cob(I)alamin => Cobamide coenzyme. ATP + Cob(I)alamin <=> Triphosphate + Cobamide coenzyme (R01492, EC 2.5.1.17). Catalysed by cob(I)alamin adenosyltransferase: MMOR_22290; cob(I)alamin adenosyltransferase: cobO.
  Cobinamide => Adenosyl cobinamide. ATP + Cobinamide <=> Triphosphate + Adenosyl cobinamide (R07268, EC 2.5.1.17). Catalysed by cob(I)alamin adenosyltransferase: MMOR_22290; cob(I)alamin adenosyltransferase: cobO.

Modules complete in this genome:
  Cobalamin biosynthesis, cobyrinate a,c-diamide => cobalamin (M00122)
  Siroheme biosynthesis, glutamyl-tRNA => siroheme (M00846)
  Heme biosynthesis, bacteria, glutamyl-tRNA => coproporphyrin III => heme (M00926)
